Organism: Aspergillus indologenus CBS 114.80. Proteins placed by automatic annotation (unreviewed entries).

Other members. Genes: BP00DRAFT_414290 (A0A2V5IVS9)

Pathway: S-adenosylmethioninamine biosynthesis (amine and polyamine biosynthesis) in Aspergillus indologenus CBS 114.80.
